Lipoic acid metabolism - Enterococcus silesiacus
KEGG pathway ess00785
Organism: Enterococcus silesiacus (Prokaryotes > Bacteria > Bacilli > Enterococcus)
Derived from the reference map by orthology, which does not show that the pathway is active here.
Class: Metabolism > Metabolism of cofactors and vitamins

## Pyruvate oxidation, pyruvate => acetyl-CoA (module M00307, complete in this genome)
1) Pyruvate + Thiamin diphosphate => 2-(alpha-Hydroxyethyl)thiamine diphosphate. Pyruvate + Thiamin diphosphate <=> 2-(alpha-Hydroxyethyl)thiamine diphosphate + CO2 (R00014, EC 1.2.4.1). Catalysed by pyruvate dehydrogenase E1 component subunit alpha: ATZ33_01765; pyruvate dehydrogenase E1 component subunit beta: ATZ33_01770.
2) 2-(alpha-Hydroxyethyl)thiamine diphosphate + Enzyme N6-(lipoyl)lysine <=> [Dihydrolipoyllysine-residue acetyltransferase] S-acetyldihydrolipoyllysine + Thiamin diphosphate (R03270, EC 1.2.4.1). Catalysed by pyruvate dehydrogenase E1 component subunit alpha: ATZ33_01765; pyruvate dehydrogenase E1 component subunit beta: ATZ33_01770.
3) [Dihydrolipoyllysine-residue acetyltransferase] S-acetyldihydrolipoyllysine => Acetyl-CoA + Enzyme N6-(dihydrolipoyl)lysine. Acetyl-CoA + Enzyme N6-(dihydrolipoyl)lysine <=> CoA + [Dihydrolipoyllysine-residue acetyltransferase] S-acetyldihydrolipoyllysine (R02569, EC 2.3.1.12). Catalysed by pyruvate dehydrogenase E2 component (dihydrolipoyllysine-residue acetyltransferase): ATZ33_01775.
- Alternative to steps 1-3: Pyruvate => Acetyl-CoA. Pyruvate + CoA + NAD+ <=> Acetyl-CoA + CO2 + NADH + H+ (R00209, EC 1.2.1.104). Catalysed by pyruvate dehydrogenase E1 component subunit alpha: ATZ33_01765; pyruvate dehydrogenase E1 component subunit beta: ATZ33_01770; dihydrolipoyl dehydrogenase: ATZ33_01780, ATZ33_17055; pyruvate dehydrogenase E2 component (dihydrolipoyllysine-residue acetyltransferase): ATZ33_01775. Alternatively: 2 Reduced ferredoxin + Acetyl-CoA + CO2 + 2 H+ <=> 2 Oxidized ferredoxin + Pyruvate + CoA (R01196, EC 1.2.7.1). Catalysed by pyruvate-ferredoxin/flavodoxin oxidoreductase: ATZ33_06920, ATZ33_18120. Alternatively: Pyruvate + CoA + Oxidized flavodoxin <=> Acetyl-CoA + CO2 + Reduced flavodoxin (R10866, EC 1.2.8.1). Catalysed by pyruvate-ferredoxin/flavodoxin oxidoreductase: ATZ33_06920, ATZ33_18120.
4) Enzyme N6-(dihydrolipoyl)lysine <=> Enzyme N6-(lipoyl)lysine. Enzyme N6-(dihydrolipoyl)lysine + NAD+ <=> Enzyme N6-(lipoyl)lysine + NADH + H+ (R07618, EC 1.8.1.4). Catalysed by dihydrolipoyl dehydrogenase: ATZ33_01780, ATZ33_17055.

## Glycine cleavage system (module M00621, complete in this genome)
1) Glycine + Lipoylprotein <=> [Protein]-S8-aminomethyldihydrolipoyllysine + CO2 (R03425, EC 1.4.4.2). Catalysed by glycine cleavage system P protein (glycine dehydrogenase) subunit 1: ATZ33_17045; glycine cleavage system P protein (glycine dehydrogenase) subunit 2: ATZ33_17050.
2) [Protein]-S8-aminomethyldihydrolipoyllysine + Tetrahydrofolate <=> Dihydrolipoylprotein + 5,10-Methylenetetrahydrofolate + Ammonia (R04125, EC 2.1.2.10). Catalysed by glycine cleavage system T protein (aminomethyltransferase): ATZ33_17035.
3) Dihydrolipoylprotein <=> Lipoylprotein. Dihydrolipoylprotein + NAD+ <=> Lipoylprotein + NADH + H+ (R03815, EC 1.8.1.4). Catalysed by dihydrolipoyl dehydrogenase: ATZ33_01780, ATZ33_17055.
4) From the substrate of step 2: Glycine + Tetrahydrofolate => Ammonia + 5,10-Methylenetetrahydrofolate. Glycine + Tetrahydrofolate + NAD+ <=> 5,10-Methylenetetrahydrofolate + Ammonia + CO2 + NADH + H+ (R01221, EC 1.4.1.27). Catalysed by glycine cleavage system P protein (glycine dehydrogenase) subunit 1: ATZ33_17045; glycine cleavage system P protein (glycine dehydrogenase) subunit 2: ATZ33_17050; dihydrolipoyl dehydrogenase: ATZ33_01780, ATZ33_17055; glycine cleavage system T protein (aminomethyltransferase): ATZ33_17035; glycine cleavage system H protein: ATZ33_06785, ATZ33_17040.

## Further reactions
- Dihydrolipoylprotein => Enzyme N6-(dihydrolipoyl)lysine. Dihydrolipoylprotein + Lipoyl-carrier protein E2 <=> Glycine cleavage system H + Enzyme N6-(dihydrolipoyl)lysine (R12432, EC 2.3.1.204). Catalysed by lipoyl-[GcvH]:protein N-lipoyltransferase: ATZ33_04845.
- (R)-Lipoate => Lipoyl-AMP. ATP + (R)-Lipoate <=> Diphosphate + Lipoyl-AMP (R07770, EC 6.3.1.20). Catalysed by lipoate---protein ligase: ATZ33_09035, ATZ33_10985.
- Octanoic acid => [Lipoyl-carrier protein E2]-N6-octanoyl-L-lysine. ATP + Octanoic acid + Lipoyl-carrier protein E2 <=> [Lipoyl-carrier protein E2]-N6-octanoyl-L-lysine + AMP + Diphosphate (R12429, EC 6.3.1.20). Catalysed by lipoate---protein ligase: ATZ33_09035, ATZ33_10985.
- (R)-Lipoate => Lipoylprotein. ATP + (R)-Lipoate + Glycine cleavage system H <=> Lipoylprotein + AMP + Diphosphate (R12433, EC 6.3.1.20). Catalysed by lipoate---protein ligase: ATZ33_09035, ATZ33_10985.
- Dihydrolipoate => Dihydrolipoyl-AMP. ATP + Dihydrolipoate <=> Dihydrolipoyl-AMP + Diphosphate (R12434). Catalysed by lipoate---protein ligase: ATZ33_09035, ATZ33_10985.
- (R)-Lipoate => Enzyme N6-(lipoyl)lysine. ATP + (R)-Lipoate + Lipoyl-carrier protein E2 <=> Enzyme N6-(lipoyl)lysine + AMP + Diphosphate (R12449, EC 6.3.1.20). Catalysed by lipoate---protein ligase: ATZ33_09035, ATZ33_10985.

## Modules complete in this genome
- Glycine cleavage system (M00621)
- Pyruvate oxidation, pyruvate => acetyl-CoA (M00307)
